Organism: Homo sapiens
Evidence: text mining, prediction, high-throughput screens or automatic expansion of pathway diagrams; not curated as such by hand

Text-mined or predicted regulation:
1. BHLHE40 (Class E basic helix-loop-helix protein 40) represses transcription of [this gene product] [GEREDB; PMID 19786558]
2. BHLHE41 (Class E basic helix-loop-helix protein 41) represses transcription of [this gene product] [GEREDB; PMID 19786558]
3. E2F4 (Transcription factor E2F4) regulates transcription of [this gene product] [HTRIdb, PAZAR, DoRothEA confidence D; PMID 17531812]
4. HNF4A (Hepatocyte nuclear factor 4-alpha) induces transcription of [this gene product] [ARACNe-GTEx, ExTRI, PAZAR, DoRothEA confidence D; PMID 15692145]
5. Transcription factors without a cited paper, each regulates transcription of [this gene product]: CEBPA, CTCF, E2F1, EGR1, FOXA1, MITF, TFAP2C [PAZAR, DoRothEA confidence D]

Target: NR1H4
Identifier: Q96RI1
Protein name: Bile acid receptor